Pathway: Measles - Cricetulus griseus (Chinese hamster)
KEGG pathway cge05162
Organism: Cricetulus griseus (Chinese hamster) (Eukaryotes > Animals > Mammals > Rodents)
The steps and any description are KEGG's general ones. This genome's genes are matched to them by orthology.
Class: Human Diseases > Infectious disease: viral

Measles virus (MV) is highly contagious virus that leads infant death worldwide. Humans are the unique natural reservoir for this virus. MV infection is characterized by virus-induced immune suppression that can lead to increased susceptibility to secondary bacterial and viral infections. The P, V and C proteins act as virulence factors to suppress innate immune response in host by inhibiting signaling for both type I IFN induction and JAK/STAT-mediated interferon-stimulated gene (ISG) induction. Moreover,  H protein expressed on viral particles and binding to SLAM or CD46,  as well as N protein liberated from infected cells and interacting with Fc-gamma R, causes an inhibition of IL-12 synthesis in dendritic cells. IL-12 is a key cytokine inducing cellular immune responses to protect host from the harm caused by pathogenic infections.

Interactions and regulation (reference wiring, genes placed by orthology)
- Key: -> activation, -| inhibition, => induced expression, =| repressed expression, --- binding, -+- dissociation, ..> indirect effect, -/- lost interaction, ... state change.
- Cd46/100767260 [CD46] --- Msn
- Rigi -> Mavs
- Mavs -> Traf3; Chuk/Ikbkb/Ikbkg
- Traf3 -> the complex of Ikbke + 100770091 [TBK1]
- the complex of Ikbke + 100770091 [TBK1] -> Irf3 (phosphorylation)
- Irf3 => 100750635 [IFNA] group (100750635 [IFNA], 100750928 [IFNA], 100751221 [IFNA], 100759741 [IFNA], 100760028 [IFNA], 100760323 [IFNA], 100760616 [IFNA], 100762064 [IFNA], 100762655 [IFNA], 100763520 [IFNA], 100765269 [IFNA], 100765849 [IFNA], 100766144 [IFNA], 100766726 [IFNA], 100769352 [IFNA], 100769640 [IFNA]); Ifnb1
- Chuk/Ikbkb/Ikbkg -> Nfkbib/Nfkbia
- Ifih1 -> Mavs
- Nfkb1/Rela => 100750635 [IFNA] group; Ifnb1
- Tlr2/Tlr4 -> Myd88
- Myd88 -> Irak1/Irak4
- Irak1/Irak4 -> Traf6
- Traf6 -> the complex of Map3k7 + Tab2
- the complex of Map3k7 + Tab2 -> Chuk/Ikbkb/Ikbkg (phosphorylation)
- the complex of Map3k7 + Tab2 -> Mapk9/Mapk8/100754361 [JNK] (indirect effect)
- Mapk9/Mapk8/100754361 [JNK] -> Fos/113834001 [JUN]
- Fos/113834001 [JUN] => Il1a/Il1b; Il6; Il12a/Il12b
- Tlr7 -> Myd88
- Irak1/Irak4 -> Irf7
- Irf7 => 100750635 [IFNA] group; Ifnb1
- Ifnb1 group (Ifnb1, 100750635 [IFNA], 100750928 [IFNA], 100751221 [IFNA], 100759741 [IFNA], 100760028 [IFNA], 100760323 [IFNA], 100760616 [IFNA], 100762064 [IFNA], 100762655 [IFNA], 100763520 [IFNA], 100765269 [IFNA], 100765849 [IFNA], 100766144 [IFNA], 100766726 [IFNA], 100769352 [IFNA], 100769640 [IFNA]) -> Ifnar1/100768006 [IFNAR2]
- Ifnar1/100768006 [IFNAR2] --- Jak1/Tyk2
- Jak1/Tyk2 -> Stat1/Stat2 (phosphorylation)
- Stat1/Stat2 --- Irf9
- Irf9 => Oas3 group (Oas3, Oas2, 100761048 [OAS], 100767905 [OAS], 100768193 [OAS], 100768468 [OAS], 100768763 [OAS], 100769335 [OAS], 100769624 [OAS], 100770794 [OAS]); Adar; 100762031 [MX]/100764653 [MX]; Eif2ak2
- Rack1 --- Ifnar1/100768006 [IFNAR2]; Stat1/Stat2
- Tnfaip3 -| Traf6
- Nfkb1/Rela => Il1a/Il1b; Il6; Il12a/Il12b
- Eif2ak2 phosphorylates Eif2s1
- Faslg -> Fas
- Fas -> Fadd
- Fadd -> Casp8
- Casp8 -> Casp3; Bid
- Bid -> Bax; Bak1
- Rchy1 -| Tp53 (ubiquitination)
- Tp73 => Bbc3
- Tradd -> Fadd
- Bad -| Bcl2; Bcl2l1
- Bcl2 -| Bax; Bak1
- 100751857 [CYC] group (100751857 [CYC], 100754043 [CYC], 100757098 [CYC], 100764460 [CYC], 100768478 [CYC], 100773626 [CYC], 103160806 [CYC], 103164112 [CYC], 107977792 [CYC]) -> Casp9/103160479 [CASP9]/113833881 [CASP9]
- Casp9/103160479 [CASP9]/113833881 [CASP9] -> Casp3
- 100758500 [APAF1] -> Casp9/103160479 [CASP9]/113833881 [CASP9]
- Cdkn1b -| the complex of Ccnd1 group (Ccnd1, Ccnd2, Ccnd3, Ccne1, Ccne2) + Cdk4/Cdk6/Cdk2
- Il2 -> Il2ra/Il2rg/113832088 [IL2RB]
- Il2ra/Il2rg/113832088 [IL2RB] --- Jak1/Jak3
- Jak1/Jak3 -> Stat3/100755571 [STAT5A]/100750571 [STAT5B] (phosphorylation)
- Cd28 -> Pik3r1 group (Pik3r1, Pik3r2, Pik3ca, Pik3cb, Pik3cd, 100774067 [PIK3R1_2_3]) (indirect effect)
- Pik3r1 group -> Phosphatidylinositol-3,4,5-trisphosphate
- Phosphatidylinositol-3,4,5-trisphosphate -> Akt3/Akt2/Akt1
- Akt3/Akt2/Akt1 -| Gsk3b (phosphorylation)
- Cblb -| Pik3r1 group (ubiquitination)
- Slamf1 -| Il12a/Il12b (repression)
- 103161893 [FCGR2B] -| Il12a/Il12b (repression)

Genes
- Pik3ca (100689251): phosphatidylinositol 4,5-bisphosphate 3-kinase catalytic subunit alpha isoform isoform X1 [K00922; EC 2.7.1.153]
- Pik3cb (100689252): phosphatidylinositol 4,5-bisphosphate 3-kinase catalytic subunit beta isoform isoform X2 [K00922; EC 2.7.1.153]
- Pik3cd (100769225): phosphatidylinositol 4,5-bisphosphate 3-kinase catalytic subunit delta isoform isoform X2 [K00922; EC 2.7.1.153]
- 100758500: apoptotic protease-activating factor 1 isoform X4 [K02084]
- Cdk4 (100760122): cyclin-dependent kinase 4 [K02089; EC 2.7.11.22]
- Cdk6 (100764515): cyclin-dependent kinase 6 isoform X2 [K02091; EC 2.7.11.22]
- Bad (100760426): bcl2-associated agonist of cell death isoform X2 [K02158]
- Bax (100689032): apoptosis regulator BAX [K02159]
- Bcl2 (100774873): apoptosis regulator Bcl-2 isoform X3 [K02161]
- Casp3 (100689061): caspase-3 [K02187; EC 3.4.22.56]
- Cdk2 (100689039): cyclin-dependent kinase 2 [K02206; EC 2.7.11.22]
- Fadd (100774599): FAS-associated death domain protein isoform X1 [K02373]
- Nfkb1 (100770607): nuclear factor NF-kappa-B p105 subunit isoform X3 [K02580]
- Nfkbib (100769201): NF-kappa-B inhibitor beta isoform X2 [K02581]
- Pik3r1 (100750761): phosphatidylinositol 3-kinase regulatory subunit alpha isoform X1 [K02649]
- Pik3r2 (100771181): phosphatidylinositol 3-kinase regulatory subunit beta isoform X2 [K02649]
- 100774067: phosphatidylinositol 3-kinase regulatory subunit gamma isoform X1 [K02649]
- Gsk3b (100760865): glycogen synthase kinase-3 beta isoform X7 [K03083; EC 2.7.11.26]
- Csnk2a1 (100759365): LOW QUALITY PROTEIN: casein kinase II subunit alpha [K03097; EC 2.7.11.1]
- Csnk2a2 (100763424): casein kinase II subunit alpha' isoform X3 [K03097; EC 2.7.11.1]
- Csnk2b (100763034): casein kinase II subunit beta isoform X2 [K03115]
- Tradd (100758679): tumor necrosis factor receptor type 1-associated DEATH domain protein [K03171]
- Traf3 (100756323): TNF receptor-associated factor 3 isoform X1 [K03174]
- Traf6 (100753700): TNF receptor-associated factor 6 [K03175; EC 2.3.2.27]
- Eif2s1 (100761915): eukaryotic translation initiation factor 2 subunit 1 [K03237]
- Eif3h (100751998): eukaryotic translation initiation factor 3 subunit H isoform X2 [K03247]
- Hspa8 (100689472): heat shock cognate 71 kDa protein [K03283]
- 100759556: LOW QUALITY PROTEIN: heat shock cognate 71 kDa protein-like [K03283]
- 100760218: heat shock 70 kDa protein 1A isoform X2 [K03283]
- Hspa1a (100760510): heat shock 70 kDa protein 1A [K03283]
- 100760804: heat shock 70 kDa protein 1-like [K03283]
- 100767260: membrane cofactor protein [K04007]
- Cd46 (100772491): membrane cofactor protein isoform X1 [K04007]
- Fos (100689418): proto-oncogene c-Fos [K04379]
- Il1a (100769260): interleukin-1 alpha [K04383]
- Faslg (100773293): tumor necrosis factor ligand superfamily member 6 isoform X1 [K04389]
- Fas (100762537): tumor necrosis factor receptor superfamily member 6 isoform X1 [K04390]
- Casp8 (100689369): caspase-8 [K04398; EC 3.4.22.61]
- Casp9 (100689370): caspase-9 [K04399; EC 3.4.22.62]
- 103160479: caspase-9-like [K04399; EC 3.4.22.62]
- 113833881: caspase-9-like [K04399; EC 3.4.22.62]
- Tab2 (100759882): TGF-beta-activated kinase 1 and MAP3K7-binding protein 2 [K04404]
- Map3k7 (100774341): mitogen-activated protein kinase kinase kinase 7 isoform X2 [K04427; EC 2.7.11.25]
- 100754361: mitogen-activated protein kinase 10 isoform X5 [K04440; EC 2.7.11.24]
- Mapk9 (100764964): mitogen-activated protein kinase 9 isoform X1 [K04440; EC 2.7.11.24]
- Mapk8 (100771734): mitogen-activated protein kinase 8 isoform X1 [K04440; EC 2.7.11.24]
- 113834001: transcription factor AP-1 [K04448]
- Tp53 (100682525): cellular tumor antigen p53 [K04451]
- Akt3 (100752454): RAC-gamma serine/threonine-protein kinase [K04456; EC 2.7.11.1]
- Akt2 (100768351): RAC-beta serine/threonine-protein kinase isoform X2 [K04456; EC 2.7.11.1]
- Akt1 (100769460): RAC-alpha serine/threonine-protein kinase isoform X2 [K04456; EC 2.7.11.1]
- Chuk (100754432): inhibitor of nuclear factor kappa-B kinase subunit alpha isoform X5 [K04467; EC 2.7.11.10]
- Ccnd1 (100689063): G1/S-specific cyclin-D1 [K04503]
- Il1b (100775079): interleukin-1 beta [K04519]
- Bcl2l1 (100689371): bcl-2-like protein 1 [K04570]
- Stat3 (100755865): signal transducer and activator of transcription 3 isoform X9 [K04692]
- Irf9 (100760392): interferon regulatory factor 9 isoform X1 [K04693]
- Bid (100754606): BH3-interacting domain death agonist [K04726]
- Myd88 (100775060): myeloid differentiation primary response protein MyD88 [K04729]
- Irak1 (100773909): interleukin-1 receptor-associated kinase 1 isoform X6 [K04730; EC 2.7.11.1]
- Irak4 (100751891): interleukin-1 receptor-associated kinase 4 isoform X1 [K04733; EC 2.7.11.1]
- Nfkbia (100754153): NF-kappa-B inhibitor alpha isoform X2 [K04734]
- Rela (100763542): transcription factor p65 isoform X4 [K04735]
- Il2ra (100764797): interleukin-2 receptor subunit alpha [K05068]
- 113832088: interleukin-2 receptor subunit beta-like isoform X2 [K05069]
- Il2rg (100756284): cytokine receptor common subunit gamma [K05070]
- Ifnar1 (100768581): interferon alpha/beta receptor 1 isoform X2 [K05130]
- 100768006: interferon alpha/beta receptor 2 isoform X4 [K05131]
- Tlr7 (100767608): toll-like receptor 7 isoform X2 [K05404]
- Il6 (100689186): interleukin-6 [K05405]
- Il12a (100760602): interleukin-12 subunit alpha [K05406]
- 100770091: serine/threonine-protein kinase TBK1 isoform X3 [K05410; EC 2.7.11.10]
- Irf3 (100765676): interferon regulatory factor 3 isoform X1 [K05411]
- 100750635: interferon alpha-12 [K05414]
- 100750928: interferon alpha-2-like [K05414]
- 100751221: interferon alpha-12 [K05414]
- 100759741: interferon alpha-12 [K05414]
- 100760028: interferon alpha-12 [K05414]
- 100760323: interferon alpha-12 [K05414]
- 100760616: interferon alpha-9 isoform X2 [K05414]
- 100762064: interferon alpha-12 [K05414]
- 100762655: interferon alpha-9 [K05414]
- 100763520: interferon alpha-3 [K05414]
- 100765269: interferon alpha-9 [K05414]
- 100765849: interferon alpha-12 [K05414]
- 100766144: interferon alpha-12 [K05414]
- 100766726: interferon alpha-12 [K05414]
- 100769352: interferon alpha-12 [K05414]
- 100769640: interferon alpha-9 [K05414]
- Ifnb1 (103160615): interferon beta [K05415]
- Il12b (100764758): interleukin-12 subunit beta [K05425]
- Il2 (100755773): interleukin-2 [K05429]
- Msn (100751956): moesin [K05763]
- Cd3d (100756906): T-cell surface glycoprotein CD3 delta chain isoform X1 [K06450]
- Cd3e (100757488): T-cell surface glycoprotein CD3 epsilon chain isoform X2 [K06451]
- Cd3g (100757196): T-cell surface glycoprotein CD3 gamma chain isoform X2 [K06452]
- Cd28 (100769830): T-cell-specific surface glycoprotein CD28 [K06470]
- Slamf1 (100760279): signaling lymphocytic activation molecule isoform X3 [K06536]
- 100755286: LOW QUALITY PROTEIN: CD209 antigen-like protein 2 [K06563]
- 100755579: LOW QUALITY PROTEIN: CD209 antigen-like protein C isoform X2 [K06563]
- 100756903: CD209 antigen-like protein A isoform X2 [K06563]
- 100770076: CD209 antigen-like protein A [K06563]
- 100772951: CD209 antigen-like protein E [K06563]
- 100773244: CD209 antigen-like protein D [K06563]
- 100773525: CD209 antigen-like protein B isoform X1 [K06563]
- 100773817: CD209 antigen-like protein C [K06563]
- Cdkn1b (100689401): cyclin-dependent kinase inhibitor 1B [K06624]
- Ccne1 (100753358): G1/S-specific cyclin-E1 isoform X2 [K06626]
- Ccne2 (100760464): G1/S-specific cyclin-E2 isoform X3 [K06626]
- Ikbkb (100750488): inhibitor of nuclear factor kappa-B kinase subunit beta isoform X1 [K07209; EC 2.7.11.10]
- Ikbkg (100759762): NF-kappa-B essential modulator isoform X6 [K07210]
- Ikbke (100761646): inhibitor of nuclear factor kappa-B kinase subunit epsilon isoform X11 [K07211; EC 2.7.11.10]
- Rab9a (100767493): ras-related protein Rab-9A [K07899]
- Rab9b (100766052): ras-related protein Rab-9B isoform X2 [K07900]
- 100751857: cytochrome c, somatic-like [K08738]
- 100754043: cytochrome c, somatic [K08738]
- 100757098: cytochrome c, somatic [K08738]
- 100764460: cytochrome c, testis-specific [K08738]
- 100768478: cytochrome c [K08738]
- 100773626: cytochrome c, somatic [K08738]
- 103160806: cytochrome c-like [K08738]
- 103164112: cytochrome c-like [K08738]
- 107977792: cytochrome c-like [K08738]
- Irf7 (100755889): interferon regulatory factor 7 isoform X1 [K09447]
- Bbc3 (103164214): bcl-2-binding component 3 isoform X2 [K10132]
- Rchy1 (100754452): RING finger and CHY zinc finger domain-containing protein 1 [K10144; EC 2.3.2.27]
- Tp73 (100774060): tumor protein p73 isoform X2 [K10148]
- Ccnd2 (100771544): G1/S-specific cyclin-D2 [K10151]
- Ccnd3 (100766025): G1/S-specific cyclin-D3 isoform X1 [K10152]
- Tlr2 (100771475): LOW QUALITY PROTEIN: toll-like receptor 2 [K10159]
- Tlr4 (100689329): toll-like receptor 4 precursor [K10160]
- 100757609: T-cell receptor beta-2 chain C region [K10785]
- Jak1 (100754824): tyrosine-protein kinase JAK1 isoform X1 [K11217; EC 2.7.10.2]
- Jak3 (100773497): tyrosine-protein kinase JAK3 isoform X2 [K11218; EC 2.7.10.2]
- Tyk2 (100760469): non-receptor tyrosine-protein kinase TYK2 isoform X1 [K11219; EC 2.7.10.2]
- Stat1 (100755609): signal transducer and activator of transcription 1-alpha/beta isoform X1 [K11220]
- Stat2 (100764772): signal transducer and activator of transcription 2 isoform X1 [K11221]
- 100755571: signal transducer and activator of transcription 5A isoform X1 [K11223]
- 100750571: signal transducer and activator of transcription 5B isoform X2 [K11224]
- Tnfaip3 (100771931): tumor necrosis factor alpha-induced protein 3 isoform X1 [K11859; EC 3.4.19.12]
- 103161893: low affinity immunoglobulin gamma Fc region receptor II isoform X1 [K12560]
- Rigi (100766319): antiviral innate immune response receptor RIG-I isoform X2 [K12646; EC 5.6.2.6]
- Ifih1 (100767593): interferon-induced helicase C domain-containing protein 1 isoform X1 [K12647; EC 5.6.2.6]
- Mavs (100764931): mitochondrial antiviral-signaling protein isoform X1 [K12648]
- Adar (100760578): double-stranded RNA-specific adenosine deaminase isoform X1 [K12968; EC 3.5.4.37]
- Bak1 (100689368): bcl-2 homologous antagonist/killer [K14021]
- 100761048: 2'-5'-oligoadenylate synthase 1A [K14216; EC 2.7.7.84]
- 100767905: 2'-5'-oligoadenylate synthase 1A isoform X1 [K14216; EC 2.7.7.84]
- 100768193: 2'-5'-oligoadenylate synthase 1A isoform X2 [K14216; EC 2.7.7.84]
- 100768468: 2'-5'-oligoadenylate synthase 1A isoform X1 [K14216; EC 2.7.7.84]
- 100768763: 2'-5'-oligoadenylate synthase 1A [K14216; EC 2.7.7.84]
- 100769335: 2'-5'-oligoadenylate synthase 1A isoform X1 [K14216; EC 2.7.7.84]
- 100769624: 2'-5'-oligoadenylate synthase 1A [K14216; EC 2.7.7.84]
- Oas3 (100769916): 2'-5'-oligoadenylate synthase 3 isoform X2 [K14216; EC 2.7.7.84]
- 100770794: 2'-5'-oligoadenylate synthase 1A isoform X1 [K14216; EC 2.7.7.84]
- Oas2 (113831143): 2'-5'-oligoadenylate synthase 2 isoform X2 [K14216; EC 2.7.7.84]
- Rack1 (100767670): receptor of activated protein C kinase 1 isoform X2 [K14753]
- 100762031: interferon-induced GTP-binding protein Mx2 [K14754]
- 100764653: interferon-induced GTP-binding protein Mx1-like isoform X2 [K14754]
- Eif2ak2 (100757909): interferon-induced, double-stranded RNA-activated protein kinase [K16195; EC 2.7.11.1]
- Cblb (100774600): E3 ubiquitin-protein ligase CBL-B isoform X1 [K22517; EC 2.3.2.27]
